# Enzyme classification > EC_2 transferases > EC_2.2 transferase transferring aldehyde or ketonic group

Organism: Glycine max
Source: MapMan bin assignment (MapMan store resource 533)

Genes assigned to this bin (2):
- LOC100789900 (transaldolase)
- LOC100800377 (transaldolase-like)

Identifier: 50.2.2
Parent bin: Enzyme classification > EC_2 transferases
